Organism: Pedobacter psychrodurus. Proteins placed by automatic annotation (unreviewed entries).

Member: enoyl-[acyl-carrier-protein] reductase (NADH) (EC 1.3.1.9); trans-2-enoyl-CoA reductase (NAD(+)) (EC 1.3.1.44). Genes: fabV (EZ456_21645, A0A4R0PLT9)
  a 2,3-saturated acyl-[ACP] + NAD(+) = a (2E)-enoyl-[ACP] + NADH + H(+) [RHEA:10240]
  a 2,3-saturated acyl-CoA + NAD(+) = a (2E)-enoyl-CoA + NADH + H(+) [RHEA:18177]
Member: beta-ketoacyl-[acyl-carrier-protein] synthase III (EC 2.3.1.180). Genes: fabH (EZ456_09350, A0A4R0Q3L9), fabH (EZ456_09400, A0A4R0Q3M7)
  malonyl-[ACP] + acetyl-CoA + H(+) = 3-oxobutanoyl-[ACP] + CO2 + CoA [RHEA:12080]
Member: 3-oxoacyl-[acyl-carrier-protein] reductase (EC 1.1.1.100). Genes: fabG (EZ456_12320, A0A4R0Q5Y4)
  a (3R)-hydroxyacyl-[ACP] + NADP(+) = a 3-oxoacyl-[ACP] + NADPH + H(+) [RHEA:17397]
Member: beta-ketoacyl-[acyl-carrier-protein] synthase I (EC 2.3.1.41); beta-ketoacyl-[acyl-carrier-protein] synthase II (EC 2.3.1.179). Genes: fabF (EZ456_11150, A0A4R0PWG6), fabF (EZ456_09715, A0A4R0PYR5)
  a fatty acyl-[ACP] + malonyl-[ACP] + H(+) = a 3-oxoacyl-[ACP] + holo-[ACP] + CO2 [RHEA:22836]
  (9Z)-hexadecenoyl-[ACP] + malonyl-[ACP] + H(+) = 3-oxo-(11Z)-octadecenoyl-[ACP] + holo-[ACP] + CO2 [RHEA:55040]
Other members. Genes: accB (EZ456_09405, A0A4R0PX68), acpP (EZ456_09710, A0A4R0Q4K7)

Pathway: fatty acid biosynthesis (lipid metabolism) in Pedobacter psychrodurus.
